FMN biosynthesis in Helicobacter macacae MIT 99-5501

Class: Cofactor biosynthesis. Proteins placed by automatic annotation (unreviewed entries).

Sub-pathway: FMN from riboflavin (ATP route)
Step 1 of 1: riboflavin kinase (EC 2.7.1.26); FAD synthase (EC 2.7.7.2). Genes: HMPREF2086_01360 (V8C974)
  riboflavin + ATP = FMN + ADP + H(+) [RHEA:14357]
  FMN + ATP + H(+) = FAD + diphosphate [RHEA:17237]
